Organism: Sorghum bicolor
Source: MapMan bin assignment (PLAZA 5.0)

Genes assigned to this bin (1):
- LOC8077294 (ubiquitin-conjugating enzyme E2 34)

MapMan bin: Protein homeostasis > ubiquitin-proteasome system > N-degron pathways > Ac/N-degron pathway > Doa10 E3 ubiquitin ligase complex > E2 ubiquitin-conjugating component Ubc33/34
Identifier: 19.2.1.1.1.3
Parent bin: Protein homeostasis > ubiquitin-proteasome system > N-degron pathways > Ac/N-degron pathway > Doa10 E3 ubiquitin ligase complex
